Acarbose and validamycin biosynthesis - Isoptericola halotolerans
KEGG pathway iha00525
Organism: Isoptericola halotolerans (Prokaryotes > Bacteria > Actinomycetota > Isoptericola)
Genes are placed on KEGG's reference pathway by orthology. The organism may not use every step.
Only part of this genome's gene assignments is listed here.
Class: Metabolism > Biosynthesis of other secondary metabolites

Reactions:
dTDP-glucose => dTDP-4-oxo-6-deoxy-D-glucose. dTDP-glucose <=> dTDP-4-oxo-6-deoxy-D-glucose + H2O (R06513, EC 4.2.1.46). Catalysed by dTDP-glucose 4,6-dehydratase: rfbB (UQW22_09060).
